Regulon: AA5G00069 targets
Species: Aethionema arabicum
Database: PlantRegMap
Method: promoter motif matches that lie in conserved elements or pass the FunTFBS conservation filter

Targets with a functional binding site (FunTFBS) (35):
AA119G00003, AA18G00233, AA1G00060, AA21G00148, AA251G00002, AA27G00166, AA27G00167, AA27G00170, AA27G00171, AA289G00005, AA30G00042, AA30G00044, AA31G00403, AA31G00576, AA32G00561, AA32G01164, AA32G01236, AA40G00208, AA439G00003, AA44G00556, AA46G00113, AA55G00032, AA57G00216, AA61G00023, AA65G00282,
AA6G00302, AA6G00303, AA70G00007, AA87G00344, AA898G00001, AA8G00120, AA8G00121, AA97G00014, AA97G00016, AA9G00123

Targets with a motif in a conserved element (286):
AA53G01209, AA62G00063, AA30G00288, AA53G00197, AA114G00009, AA15G00223, AA16G00043, AA53G00406, AA31G00239, AA61G00109, AA32G00552, AA18G00175, AA5G00109, AA46G00107, AA10G00059, AA61G00454, AA65G00129, AA12G00170, AA27G00085, AA40G00535, AA108G00011, AA32G01045, AA15G00224, AA40G00105, AA26G00780,
AA19G00240, AA4G00085, AA19G00274, AA44G00289, AA32G00109, AA195G00004, AA141G00004, AA15G00186, AA31G00337, AA3G00034, AA15G00135, AA62G00019, AA131G00006, AA40G00376, AA32G00165, AA4G00329, AA4G00253, AA39G00110, AA5G00093, AA53G00290, AA5G00219, AA32G00551, AA26G00381, AA4G00298, AA15G00323,
AA26G00634, AA96G00101, AA118G00026, AA5G00240, AA19G00293, AA53G00904, AA14G00091, AA4G00134, AA15G00277, AA97G00032, AA56G00085, AA15G00220, AA5G00156, AA263G00006, AA4G00244, AA13G00009, AA97G00012, AA33G00092, AA48G00020, AA13G00010, AA27G00079, AA32G00163, AA1352G00001, AA5G00328, AA39G00792,
AA3G00062, AA26G00234, AA18G00027, AA53G00405, AA60G00248, AA29G00270, AA33G00066, AA29G00330, AA60G00254, AA15G00221, AA3G00167, AA61G00587, AA63G00047, AA53G01038, AA32G00360, AA8G00103, AA53G01279, AA5G00241, AA20G00071, AA26G00749, AA21G00413, AA39G00812, AA27G00082, AA33G00018, AA26G00633,
AA32G00833, AA53G01402, AA40G00494, AA10G00171, AA9G00181, AA24G00010, AA19G00362, AA21G00243, AA14G00077, AA14G00018, AA44G00608, AA29G00152, AA61G00468, AA26G00183, AA15G00241, AA27G00075, AA53G01108, AA40G00469, AA20G00072, AA10G00093, AA3G00206, AA93G00165, AA87G00115, AA21G00222, AA53G01163,
AA32G00627, AA32G00800, AA15G00225, AA2G00048, AA53G00618, AA97G00013, AA15G00246, AA26G00773, AA85G00012, AA53G00200, AA15G00243, AA2G00230, AA9G00177, AA32G01230, AA39G00208, AA46G00021, AA26G00427, AA53G00325, AA60G00079, AA8G00140, AA4G00215, AA29G00210, AA53G00407, AA16G00042, AA32G00883,
AA53G00216, AA15G00242, AA18G00086, AA15G00239, AA19G00471, AA102G00168, AA44G00364, AA87G00346, AA2G00005, AA15G00226, AA57G00427, AA52G00007, AA93G00007, AA26G00577, AA32G00657, AA336G00008, AA26G00811, AA32G00665, AA6G00335, AA53G01280, AA184G00005, AA5G00271, AA31G00314, AA57G00081, AA54G00032,
AA61G00374, AA19G00254, AA27G00084, AA53G00889, AA3G00253, AA102G00023, AA31G00191, AA21G00032, AA587G00001, AA53G00412, AA26G00213, AA21G00225, AA11G00003, AA26G00609, AA13G00044, AA32G00791, AA53G00220, AA134G00027, AA13G00019, AA15G00240, AA39G00554, AA53G01421, AA11G00098, AA10G00142, AA15G00245,
AA27G00080, AA5G00211, AA10G00167, AA124G00013, AA33G00180, AA27G00087, AA118G00070, AA32G00490, AA27G00074, AA15G00222, AA5G00144, AA19G00339, AA7G00032, AA19G00465, AA32G01098, AA8G00150, AA39G00558, AA65G00234, AA54G00355, AA299G00003, AA27G00078, AA15G00244, AA26G00800, AA11G00022, AA102G00111,
AA17G00123, AA797G00002, AA34G00047, AA89G00037, AA31G00172, AA27G00026, AA27G00083, AA33G00082, AA61G00658, AA30G00130, AA500G00001, AA57G00154, AA38G00075, AA123G00100, AA40G00257, AA3G00103, AA12G00012, AA26G00566, AA9G00142, AA33G00220, AA96G00031, AA27G00069, AA50G00014, AA132G00002, AA26G00005,
AA32G01209, AA87G00116, AA31G00340, AA19G00271, AA4G00066, AA44G00203, AA18G00005, AA61G00389, AA30G00291, AA16G00029, AA15G00247, AA65G00012, AA3G00252, AA60G00074, AA57G00352, AA29G00028, AA27G00081, AA10G00141, AA809G00002, AA32G01044, AA53G00199, AA15G00227, AA143G00010, AA32G01043, AA11G00085,
AA19G00033, AA44G00326, AA524G00001, AA25G00042, AA53G00713, AA39G00431, AA27G00086, AA32G00008, AA44G00546, AA27G00051, AA9G00106
